Organism: Mesorhizobium plurifarium. Proteins placed by automatic annotation (unreviewed entries).

Sub-pathway: IMP from 5-formamido-1-(5-phospho-D-ribosyl)imidazole-4-carboxamide
Step 1 of 1: IMP cyclohydrolase (EC 3.5.4.10); phosphoribosylaminoimidazolecarboxamide formyltransferase (EC 2.1.2.3). Genes: purH (MPL3356_40220, A0A090E6T6)
  IMP + H2O = 5-formamido-1-(5-phospho-D-ribosyl)imidazole-4-carboxamide [RHEA:18445]
  (6R)-10-formyltetrahydrofolate + 5-amino-1-(5-phospho-beta-D-ribosyl)imidazole-4-carboxamide = 5-formamido-1-(5-phospho-D-ribosyl)imidazole-4-carboxamide + (6S)-5,6,7,8-tetrahydrofolate [RHEA:22192]

Sub-pathway: N(1)-(5-phospho-D-ribosyl)glycinamide from 5-phospho-alpha-D-ribose 1-diphosphate
Step 1 of 2: amidophosphoribosyltransferase (EC 2.4.2.14). Genes: purF (MPL3356_390005, A0A090FSH6)
  5-phospho-beta-D-ribosylamine + L-glutamate + diphosphate = 5-phospho-alpha-D-ribose 1-diphosphate + L-glutamine + H2O [RHEA:14905]
Step 2 of 2: phosphoribosylamine--glycine ligase (EC 6.3.4.13). Genes: purD (MPL3356_90004, A0A090GCV5)
  5-phospho-beta-D-ribosylamine + glycine + ATP = N(1)-(5-phospho-beta-D-ribosyl)glycinamide + ADP + phosphate + H(+) [RHEA:17453]

Sub-pathway: N(2)-formyl-N(1)-(5-phospho-D-ribosyl)glycinamide from N(1)-(5-phospho-D-ribosyl)glycinamide (10-formyl THF route)
Step 1 of 1: phosphoribosylglycinamide formyltransferase 1 (EC 2.1.2.2). Genes: purN (MPL3356_390130, A0A090GBD7)
  N(1)-(5-phospho-beta-D-ribosyl)glycinamide + (6R)-10-formyltetrahydrofolate = N(2)-formyl-N(1)-(5-phospho-beta-D-ribosyl)glycinamide + (6S)-5,6,7,8-tetrahydrofolate + H(+) [RHEA:15053]

Sub-pathway: 5-amino-1-(5-phospho-D-ribosyl)imidazole from N(2)-formyl-N(1)-(5-phospho-D-ribosyl)glycinamide
Step 1 of 2: phosphoribosylformylglycinamidine synthase (EC 6.3.5.3). Genes: purS (MPL3356_240041, A0A090DMB7), purL (MPL3356_240047, A0A090DMC7)
  N(2)-formyl-N(1)-(5-phospho-beta-D-ribosyl)glycinamide + L-glutamine + ATP + H2O = 2-formamido-N(1)-(5-O-phospho-beta-D-ribosyl)acetamidine + L-glutamate + ADP + phosphate + H(+) [RHEA:17129]
Step 1 of 2: phosphoribosylformylglycinamidine synthase (EC 6.3.5.3); glutaminase (EC 3.5.1.2). Genes: purQ (MPL3356_240042, A0A090FEI5)
  N(2)-formyl-N(1)-(5-phospho-beta-D-ribosyl)glycinamide + L-glutamine + ATP + H2O = 2-formamido-N(1)-(5-O-phospho-beta-D-ribosyl)acetamidine + L-glutamate + ADP + phosphate + H(+) [RHEA:17129]
  L-glutamine + H2O = L-glutamate + NH4(+) [RHEA:15889]
Step 2 of 2: phosphoribosylformylglycinamidine cyclo-ligase (EC 6.3.3.1). Genes: purM (MPL3356_390131, A0A090FT41)
  2-formamido-N(1)-(5-O-phospho-beta-D-ribosyl)acetamidine + ATP = 5-amino-1-(5-phospho-beta-D-ribosyl)imidazole + ADP + phosphate + H(+) [RHEA:23032]

Sub-pathway: 5-amino-1-(5-phospho-D-ribosyl)imidazole-4-carboxylate from 5-amino-1-(5-phospho-D-ribosyl)imidazole (N5-CAIR route)
Step 1 of 2: 5-(carboxyamino)imidazole ribonucleotide synthase (EC 6.3.4.18). Genes: purK (MPL3356_40421, A0A090E8H6)
  5-amino-1-(5-phospho-beta-D-ribosyl)imidazole + hydrogencarbonate + ATP = 5-carboxyamino-1-(5-phospho-D-ribosyl)imidazole + ADP + phosphate + 2 H(+) [RHEA:19317]
Step 2 of 2: 5-(carboxyamino)imidazole ribonucleotide mutase (EC 5.4.99.18). Genes: purE (MPL3356_40422, A0A090GS48)
  5-carboxyamino-1-(5-phospho-D-ribosyl)imidazole + H(+) = 5-amino-1-(5-phospho-D-ribosyl)imidazole-4-carboxylate [RHEA:13193]

Sub-pathway: 5-amino-1-(5-phospho-D-ribosyl)imidazole-4-carboxamide from 5-amino-1-(5-phospho-D-ribosyl)imidazole-4-carboxylate
Step 1 of 2: phosphoribosylaminoimidazolesuccinocarboxamide synthase (EC 6.3.2.6). Genes: purC (MPL3356_240039, A0A090EBT9), purC (MPL3356_60223, A0A090GEL6)
  5-amino-1-(5-phospho-D-ribosyl)imidazole-4-carboxylate + L-aspartate + ATP = (2S)-2-[5-amino-1-(5-phospho-beta-D-ribosyl)imidazole-4-carboxamido]succinate + ADP + phosphate + 2 H(+) [RHEA:22628]
Step 2 of 2: adenylosuccinate lyase (EC 4.3.2.2). Genes: purB (MPL3356_240032, A0A090DMA2)
  (2S)-2-[5-amino-1-(5-phospho-beta-D-ribosyl)imidazole-4-carboxamido]succinate = 5-amino-1-(5-phospho-beta-D-ribosyl)imidazole-4-carboxamide + fumarate [RHEA:23920]
  N(6)-(1,2-dicarboxyethyl)-AMP = fumarate + AMP [RHEA:16853]

Sub-pathway: formate from 10-formyl-5,6,7,8-tetrahydrofolate
Step 1 of 1: formyltetrahydrofolate deformylase (EC 3.5.1.10). Genes: purU (MPL3356_110404, A0A090DFD7)
  (6R)-10-formyltetrahydrofolate + H2O = (6S)-5,6,7,8-tetrahydrofolate + formate + H(+) [RHEA:19833]

Pathway: IMP biosynthesis via de novo pathway (purine metabolism) in Mesorhizobium plurifarium.
